# Wnt signaling pathway - Corvus cornix (hooded crow)
KEGG pathway ccw04310
Organism: Corvus cornix (hooded crow) (Eukaryotes > Animals > Birds > Passeriformes)
Projected from a reference pathway through KEGG orthologs, so not all of it need apply to this organism.
Class: Environmental Information Processing > Signal transduction

Wnt proteins are secreted morphogens that are required for basic developmental processes, such as cell-fate specification, progenitor-cell proliferation and the control of asymmetric cell division, in many different species and organs. There are at least three different Wnt pathways: the canonical pathway, the planar cell polarity (PCP) pathway and the Wnt/Ca2+ pathway. In the canonical Wnt pathway, the major effect of Wnt ligand binding to its receptor is the stabilization of cytoplasmic beta-catenin through inhibition of the bea-catenin degradation complex. Beta-catenin is then free to enter the nucleus and activate Wnt-regulated genes through its interaction with TCF (T-cell factor) family transcription factors and concomitant recruitment of coactivators. Planar cell polarity (PCP) signaling leads to the activation of the small GTPases RHOA (RAS homologue gene-family member A) and RAC1, which activate the stress kinase JNK (Jun N-terminal kinase) and ROCK (RHO-associated coiled-coil-containing protein kinase 1) and leads to remodelling of the cytoskeleton and changes in cell adhesion and motility. WNT-Ca2+ signalling is mediated through G proteins and phospholipases and leads to transient increases in cytoplasmic free calcium that subsequently activate the kinase PKC (protein kinase C) and CAMKII (calcium calmodulin mediated kinase II) and the phosphatase calcineurin.

## Interactions and regulation (reference wiring, genes placed by orthology)
- RSPO2/RSPO3/RSPO4 is linked to LGR5/LGR6 (relation type not given).
- RSPO2/RSPO3/RSPO4 inhibits RNF43 and ZNRF3.
- ZNRF3 inhibits FZD2 group (FZD2, FZD3, FZD4, FZD8, FZD5, FZD6, FZD1, FZD7, FZD10, FZD9).
- FZD2 group acts indirectly on DVL3/DVL1.
- DVL3/DVL1 inhibits GSK3B.
- DVL3/DVL1 binds CSNK2A1/CSNK2A2.
- GSK3B binds 120409696 [FRAT2].
- GSK3B inhibits CTNNB1 by phosphorylation.
- 120409696 [FRAT2] binds DVL3/DVL1.
- CTNNB1 activates TCF7 group (TCF7, TCF7L1, TCF7L2, LEF1).
- TCF7 group induces expression of MYC, JUN, CCND1/CCND2/CCND3, PPARD and MMP7.
- RNF43 inhibits FZD2 group.
- PORCN activates WNT2B group (WNT2B, WNT2, WNT3A, WNT3, WNT4, WNT5B, WNT5A, WNT6, WNT7A, WNT7B, WNT8B, WNT9A, WNT9B, WNT10A, WNT11, WNT16, 104691341 [WNT11]).
- WNT2B group activates FZD2 group and LRP6/LRP5.
- LRP6/LRP5 binds FZD2 group.
- CER1 inhibits WNT2B group.
- NOTUM inhibits WNT2B group.
- SERPINF1 inhibits LRP6/LRP5.
- SFRP1 group (SFRP1, SFRP2, FRZB, SFRP4, SFRP5) inhibits WNT2B group and FZD2 group.
- CXXC4 inhibits DVL3/DVL1.
- PRKACB binds PSEN1.
- PRKACB inhibits GSK3B.
- PRKACB phosphorylates CTNNB1.
- PSEN1 activates CTNNB1.
- CSNK1A1 binds AXIN1/AXIN2 and CTNNB1.
- AXIN1/AXIN2 binds CSNK1E, DVL3/DVL1, GSK3B, APC/APC2 and CTNNB1.
- APC/APC2 binds CTNNB1 and DVL3/DVL1.
- LZTS2 inhibits CTNNB1.
- MAP3K7 phosphorylates NLK.
- NLK inhibits TCF7 group by phosphorylation.
- SIRT1 inhibits CTNNB1.
- RUVBL1 binds TCF7 group and CTNNB1.
- SMAD4 activates TCF7 group.
- CREBBP/EP300 binds TCF7 group.
- WIF1 inhibits WNT2B group.
- DKK2/DKK1 inhibits LRP6/LRP5.
- SOST inhibits LRP6/LRP5.
- BAMBI activates LRP6/LRP5 and FZD2 group by binding.
- BAMBI activates DVL3/DVL1.
- APCDD1/APCDD1L inhibits WNT2B group and LRP6/LRP5.
- NKD1 activates DVL3/DVL1.
- NKD1 inhibits DVL3/DVL1.
- DVL3/DVL1 acts indirectly on RAC1/RAC2/RAC3.
- DVL3/DVL1 binds VANGL1 and PRICKLE2/PRICKLE1.
- PRICKLE2/PRICKLE1 binds VANGL1.
- RAC1/RAC2/RAC3 activates MAPK9/MAPK8/MAPK10.
- SENP2 inhibits DVL3/DVL1.
- APC/APC2 binds SKP1.
- SKP1 binds TBL1X/TBL1XR1.
- TBL1X/TBL1XR1 binds APC/APC2.
- TBL1X/TBL1XR1 ubiquitinates CTNNB1.
- SIAH1 binds CACYBP and CTNNB1.
- CACYBP binds SKP1.
- BTRC/FBXW11 ubiquitinates CTNNB1.
- BTRC/FBXW11 binds SKP1.
- SKP1 binds CUL1.
- CUL1 binds RBX1.
- CTNNBIP1 inhibits CTNNB1.
- SOX17/120409825 [SOX17] inhibits TCF7 group.
- CTBP2/CTBP1/104689459 [CTBP] inhibits TCF7 group.
- TLE4 group (TLE4, TLE1, TLE3, TLE2, 104697041 [GRO]) inhibits TCF7 group.
- CTNND2 inhibits TCF7 group.
- RHOA acts indirectly on MAPK9/MAPK8/MAPK10.
- RHOA dissociates from DAAM2/DAAM1.
- RHOA activates ROCK2.
- DAAM2/DAAM1 binds DVL3/DVL1.
- WNT11/104691341 [WNT11] activates FZD2 group.
- FZD2 group binds GPC4, ROR1/ROR2 and RYK.
- INVS binds DVL3/DVL1.
- WNT5B/WNT5A activates FZD2 group.
- FZD2 group acts indirectly on PLCB4/PLCB2/PLCB1.
- PLCB4/PLCB2/PLCB1 is linked to CAMK2A group (CAMK2A, CAMK2D, CAMK2B, CAMK2G), PPP3CC group (PPP3CC, PPP3CA, PPP3CB, PPP3R1) and PRKCA/PRKCB via Calcium cation.
- PPP3CC group dephosphorylates NFATC1/NFATC2/NFATC3.

## Genes
- PORCN (120412223): LOW QUALITY PROTEIN: protein-serine O-palmitoleoyltransferase porcupine [K00181; EC 2.3.1.250]
- WNT2B (104692318): LOW QUALITY PROTEIN: protein Wnt-2b [K00182]
- WNT2 (104698447): protein Wnt-2 isoform X1 [K00182]
- WNT3A (104686382): protein Wnt-3a [K00312]
- WNT3 (104698529): proto-oncogene Wnt-3 [K00312]
- WNT4 (104697541): protein Wnt-4 isoform X1 [K00408]
- WNT5B (104692240): protein Wnt-5b isoform X1 [K00444]
- WNT5A (104683261): protein Wnt-5a isoform X1 [K00444]
- WNT6 (104693964): protein Wnt-6 isoform X1 [K00445]
- WNT7A (104695759): protein Wnt-7a [K00572]
- WNT7B (104696093): protein Wnt-7b isoform X2 [K00572]
- WNT8B (104696979): protein Wnt-8b [K00714]
- WNT9A (104686381): protein Wnt-9a [K01064]
- WNT9B (104698528): protein Wnt-9b [K01064]
- WNT10A (104694193): protein Wnt-10a [K01357]
- WNT11 (104686964): protein Wnt-11 isoform X1 [K01384]
- 104691341: protein Wnt-11b-like [K01384]
- WNT16 (104686900): protein Wnt-16 [K01558]
- CER1 (104685195): cerberus [K01645]
- NOTUM (104698188): palmitoleoyl-protein carboxylesterase NOTUM [K19882; EC 3.1.1.98]
- WIF1 (104698463): wnt inhibitory factor 1 [K01691]
- SOST (104697779): sclerostin [K16834]
- DKK2 (104697115): dickkopf-related protein 2 [K02165]
- DKK1 (120410215): dickkopf-related protein 1 [K02165]
- SERPINF1 (104691067): pigment epithelium-derived factor [K19614]
- SFRP1 (104694910): secreted frizzled-related protein 1 isoform X1 [K02166]
- SFRP2 (104697314): secreted frizzled-related protein 2 [K02176]
- FRZB (104689866): secreted frizzled-related protein 3 [K25481]
- SFRP4 (104689270): secreted frizzled-related protein 4 [K02185]
- SFRP5 (104695906): secreted frizzled-related protein 5 [K02222]
- RSPO2 (104692881): R-spondin-2 isoform X1 [K23097]
- RSPO3 (104693993): R-spondin-3 [K23098]
- RSPO4 (120411057): R-spondin-4 [K23099]
- LGR5 (104698389): leucine-rich repeat-containing G-protein coupled receptor 5 [K04308]
- LGR6 (104692450): leucine-rich repeat-containing G-protein coupled receptor 6 isoform X1 [K08399]
- RNF43 (104695803): LOW QUALITY PROTEIN: E3 ubiquitin-protein ligase RNF43 [K15694; EC 2.3.2.27]
- ZNRF3 (104688636): E3 ubiquitin-protein ligase ZNRF3 isoform X1 [K16273; EC 2.3.2.27]
- FZD1 (104689341): LOW QUALITY PROTEIN: frizzled-1 [K02432]
- FZD7 (104693786): frizzled-7 [K02432]
- FZD2 (104698542): LOW QUALITY PROTEIN: frizzled-2 [K02235]
- FZD3 (104696888): frizzled-3 isoform X2 [K02329]
- FZD4 (104690317): frizzled-4 [K02354]
- FZD8 (104686527): LOW QUALITY PROTEIN: frizzled-8 [K02375]
- FZD5 (104694145): frizzled-5 [K02375]
- FZD6 (104692703): frizzled-6 isoform X2 [K02376]
- FZD10 (104688742): frizzled-10 [K02842]
- FZD9 (120411028): frizzled-9 [K02842]
- LRP6 (104696102): LOW QUALITY PROTEIN: low-density lipoprotein receptor-related protein 6 [K03068]
- LRP5 (104692657): low-density lipoprotein receptor-related protein 5 isoform X2 [K03068]
- BAMBI (104686471): BMP and activin membrane-bound inhibitor homolog isoform X1 [K10162]
- APCDD1 (104687345): protein APCDD1 [K25812]
- APCDD1L (104687805): protein APCDD1-like isoform X1 [K25812]
- CSNK1E (104696317): casein kinase I [K08960; EC 2.7.11.1]
- CCDC88C (104688678): protein Daple isoform X1 [K25811]
- DVL3 (104687975): segment polarity protein dishevelled homolog DVL-3 isoform X3 [K02353]
- DVL1 (104693398): segment polarity protein dishevelled homolog DVL-1 isoform X1 [K02353]
- 120409696: GSK-3-binding protein-like [K03096]
- CSNK2A1 (104687702): casein kinase II subunit alpha [K03097; EC 2.7.11.1]
- CSNK2A2 (104691894): casein kinase II subunit alpha' [K03097; EC 2.7.11.1]
- NKD1 (104687551): protein naked cuticle homolog 1 isoform X1 [K03213]
- CXXC4 (104697106): CXXC-type zinc finger protein 4 isoform X1 [K03344]
- SENP2 (104696739): sentrin-specific protease 2 isoform X1 [K03345; EC 3.4.22.68]
- GSK3B (104687192): glycogen synthase kinase-3 beta isoform X1 [K03083; EC 2.7.11.26]
- CTNNB1 (104688979): catenin beta-1 isoform X1 [K02105]
- AXIN1 (104684681): axin-1 isoform X1 [K02157]
- AXIN2 (104696031): axin-2 isoform X1 [K04385]
- APC (104684175): adenomatous polyposis coli protein isoform X1 [K02085]
- APC2 (104697069): LOW QUALITY PROTEIN: adenomatous polyposis coli protein 2 [K02085]
- CSNK1A1 (104689497): casein kinase I isoform X1 [K08957; EC 2.7.11.1]
- TCF7 (104683724): transcription factor 7 isoform X1 [K02620]
- TCF7L1 (104683181): transcription factor 7-like 1 [K04490]
- TCF7L2 (104695213): transcription factor 7-like 2 isoform X1 [K04491]
- LEF1 (104697293): lymphoid enhancer-binding factor 1 isoform X1 [K04492]
- LZTS2 (120410239): leucine zipper putative tumor suppressor 2 [K26471]
- CTNNBIP1 (104693337): beta-catenin-interacting protein 1 [K04493]
- CBY1 (104696324): protein chibby homolog 1 [K23402]
- MCC (104684170): colorectal mutant cancer protein isoform X3 [K26734]
- SIRT1 (104690233): NAD-dependent protein deacetylase sirtuin-1 [K11411; EC 2.3.1.286]
- SOX17 (120409698): transcription factor SOX-17 [K04495]
- 120409825: LOW QUALITY PROTEIN: transcription factor SOX-17-like [K04495]
- CTBP2 (104694944): C-terminal-binding protein 2 isoform X2 [K04496; EC 1.1.1.428]
- 104689459: C-terminal-binding protein 2 [K04496; EC 1.1.1.428]
- CTBP1 (104690797): C-terminal-binding protein 1 isoform X5 [K04496; EC 1.1.1.428]
- TLE4 (104691992): transducin-like enhancer protein 4 isoform X1 [K04497]
- TLE1 (104691993): transducin-like enhancer protein 1 isoform X3 [K04497]
- 104697041: LOW QUALITY PROTEIN: transducin-like enhancer protein 1 [K04497]
- TLE3 (104684061): LOW QUALITY PROTEIN: transducin-like enhancer protein 3 [K04497]
- TLE2 (104697040): transducin-like enhancer protein 2 isoform X1 [K04497]
- CTNND2 (104685889): catenin delta-2 isoform X1 [K23491]
- CREBBP (104684955): CREB-binding protein isoform X1 [K04498; EC 2.3.1.48]
- EP300 (104696533): histone acetyltransferase p300 [K04498; EC 2.3.1.48]
- RUVBL1 (104683288): ruvB-like 1 [K04499; EC 5.6.2.4]
- SMAD4 (104686787): mothers against decapentaplegic homolog 4 isoform X1 [K04501]
- SMAD3 (104683877): mothers against decapentaplegic homolog 3 isoform X1 [K23605]
- MAP3K7 (104692210): mitogen-activated protein kinase kinase kinase 7 isoform X1 [K04427; EC 2.7.11.25]
- NLK (104691151): serine/threonine-protein kinase NLK isoform X1 [K04468; EC 2.7.11.24]
- MYC (104692644): LOW QUALITY PROTEIN: myc proto-oncogene protein [K04377]
- JUN (104695158): LOW QUALITY PROTEIN: transcription factor AP-1 [K04448]
- CCND1 (104697629): G1/S-specific cyclin-D1 [K04503]
- CCND2 (104696177): G1/S-specific cyclin-D2 isoform X1 [K10151]
- CCND3 (104692524): G1/S-specific cyclin-D3 [K10152]
- CCN4 (104692629): CCN family member 4 isoform X2 [K22471]
- PPARD (104692389): peroxisome proliferator-activated receptor delta isoform X1 [K04504]
- MMP7 (104690112): matrilysin [K01397; EC 3.4.24.23]
- PSEN1 (104683275): presenilin-1 isoform X1 [K04505; EC 3.4.23.-]
- PRKACB (104695299): cAMP-dependent protein kinase catalytic subunit beta isoform X1 [K04345; EC 2.7.11.11]
- SIAH1 (104687448): E3 ubiquitin-protein ligase SIAH1 isoform X2 [K04506; EC 2.3.2.27]
- CACYBP (104693591): calcyclin-binding protein [K04507]
- SKP1 (104683717): S-phase kinase-associated protein 1 [K03094]
- TBL1X (104686138): F-box-like/WD repeat-containing protein TBL1X isoform X2 [K04508]
- TBL1XR1 (104688025): F-box-like/WD repeat-containing protein TBL1XR1 isoform X1 [K04508]
- BTRC (104695699): F-box/WD repeat-containing protein 1A isoform X1 [K03362]
- FBXW11 (104696044): F-box/WD repeat-containing protein 11 isoform X1 [K03362]
- CUL1 (104688924): cullin-1 isoform X1 [K03347]
- RBX1 (104696532): E3 ubiquitin-protein ligase RBX1 [K03868; EC 2.3.2.32]
- GPC4 (104691253): glypican-4 isoform X3 [K08110]
- ROR1 (104695137): LOW QUALITY PROTEIN: inactive tyrosine-protein kinase transmembrane receptor ROR1 [K05122; EC 2.7.10.1]
- ROR2 (104689727): tyrosine-protein kinase transmembrane receptor ROR2 isoform X2 [K05123; EC 2.7.10.1]
- RYK (104696740): tyrosine-protein kinase RYK isoform X1 [K05128; EC 2.7.10.1]
- VANGL1 (104687193): vang-like protein 1 isoform X1 [K04510]
- PRICKLE2 (104683348): prickle-like protein 2 isoform X2 [K04511]
- PRICKLE1 (104698325): prickle-like protein 1 [K04511]
- INVS (104685820): inversin isoform X1 [K19626]
- DAAM2 (104684430): disheveled-associated activator of morphogenesis 2 isoform X1 [K04512]
- DAAM1 (104684549): LOW QUALITY PROTEIN: disheveled-associated activator of morphogenesis 1 [K04512]
- RHOA (104683253): transforming protein RhoA [K04513]
- ROCK2 (104685437): rho-associated protein kinase 2 isoform X1 [K17388; EC 2.7.11.39]
- RAC1 (104684856): ras-related C3 botulinum toxin substrate 1 isoform X1 [K04392]
- RAC2 (104696295): ras-related C3 botulinum toxin substrate 2 [K07860]
- RAC3 (104698185): ras-related C3 botulinum toxin substrate 3 isoform X1 [K07861]
- MAPK9 (104689594): mitogen-activated protein kinase 9 isoform X1 [K04440; EC 2.7.11.24]
- MAPK8 (104696634): mitogen-activated protein kinase 8 isoform X1 [K04440; EC 2.7.11.24]
- MAPK10 (104697227): mitogen-activated protein kinase 10 isoform X4 [K04440; EC 2.7.11.24]
- PLCB4 (104691520): 1-phosphatidylinositol 4,5-bisphosphate phosphodiesterase beta-4 isoform X1 [K05858; EC 3.1.4.11]
- PLCB2 (104692980): 1-phosphatidylinositol 4,5-bisphosphate phosphodiesterase beta-2 isoform X1 [K05858; EC 3.1.4.11]
- PLCB1 (104691519): 1-phosphatidylinositol 4,5-bisphosphate phosphodiesterase beta-1 isoform X1 [K05858; EC 3.1.4.11]
- CAMK2A (104689694): calcium/calmodulin-dependent protein kinase type II subunit alpha isoform X1 [K04515; EC 2.7.11.17]
- CAMK2D (104696844): calcium/calmodulin-dependent protein kinase type II subunit delta isoform X34 [K04515; EC 2.7.11.17]
- CAMK2B (104683185): LOW QUALITY PROTEIN: calcium/calmodulin-dependent protein kinase type II subunit beta [K04515; EC 2.7.11.17]
- CAMK2G (104697948): calcium/calmodulin-dependent protein kinase type II subunit gamma isoform X1 [K04515; EC 2.7.11.17]
- PPP3CC (104694838): serine/threonine-protein phosphatase 2B catalytic subunit gamma isoform isoform X1 [K04348; EC 3.1.3.16]
- PPP3CA (104697093): serine/threonine-protein phosphatase 2B catalytic subunit alpha isoform isoform X1 [K04348; EC 3.1.3.16]
- PPP3CB (104697310): serine/threonine-protein phosphatase 2B catalytic subunit beta isoform isoform X1 [K04348; EC 3.1.3.16]
- PPP3R1 (104696602): calcineurin subunit B type 1 isoform X1 [K06268]
- PRKCA (104696032): protein kinase C alpha type isoform X1 [K02677; EC 2.7.11.13]
- PRKCB (104684988): protein kinase C beta type isoform X1 [K19662; EC 2.7.11.13]
- NFATC1 (104688858): nuclear factor of activated T-cells, cytoplasmic 1 isoform X1 [K04446]
- NFATC2 (104687789): nuclear factor of activated T-cells, cytoplasmic 2 isoform X1 [K17332]
- NFATC3 (104687480): nuclear factor of activated T-cells, cytoplasmic 3 isoform X1 [K17333]
